MapMan bin: Solute transport > carrier-mediated transport > APC superfamily > cation:chloride co-transporter (CCC)
Species: Triticum aestivum
Database: MapMan bin assignment (PLAZA 5.0)
Identifier: 24.2.3.9
Parent bin: Solute transport > carrier-mediated transport > APC superfamily

Genes assigned to this bin (9):
- LOC123169668 (cation-chloride cotransporter 1)
- LOC123152636 (cation-chloride cotransporter 1)
- LOC123184468 (cation-chloride cotransporter 2)
- LOC123122655 (cation-chloride cotransporter 1)
- LOC123104848 (cation-chloride cotransporter 1)
- LOC123156354 (cation-chloride cotransporter 1)
- LOC123048433 (cation-chloride cotransporter 2)
- LOC123113126 (cation-chloride cotransporter 1)
- LOC123040257 (cation-chloride cotransporter 2)
